EMBL GEMs Hydrogenimonas thermophila EP1 55 1: Glycine and Serine Metabolism
Organism: Hydrogenimonas thermophila EP1 55 1
7 reactions and 8 genes.
The model file names no subsystems; reactions are grouped by the subsystem or pathway that their identifiers have in BiGG, VMH, KEGG or MetaCyc, so a group may be only a fragment of its pathway.

reaction | equation | compartment | EC | gene rule | PMID
DSERDHr: D-serine dehydrogenase | NADP+ + D-Serine ⇌ 2-Aminomalonate semialdehyde + H+ + NADPH | cytosol | - | WP_092909940.1 | -
LSERDHr: L-serine dehydrogenase | NADP+ + L-Serine ⇌ 2-Aminomalonate semialdehyde + H+ + NADPH | cytosol | 1.1.1.276 | WP_092909940.1 or WP_092912400.1 | -
PGCD: Phosphoglycerate dehydrogenase | 3-Phospho-D-glycerate + NAD+ → 3-Phosphohydroxypyruvate + H+ + NADH | cytosol | 1.1.1.95 | WP_092912713.1 and WP_092914109.1 | -
PSERT: Phosphoserine transaminase | 3-Phosphohydroxypyruvate + L-Glutamate → 2-Oxoglutarate + O-Phospho-L-serine | cytosol | 2.6.1.52 | WP_092910115.1 | -
PSP_L: Phosphoserine phosphatase (L-serine) | H2O + O-Phospho-L-serine → Phosphate + L-Serine | cytosol | 3.1.3.3 | WP_092911094.1 | -
GHMT2r: Glycine hydroxymethyltransferase, reversible | L-Serine + 5,6,7,8-Tetrahydrofolate ⇌ Glycine + H2O + 5,10-Methylenetetrahydrofolate | cytosol | 2.1.2.1 | WP_092911218.1 | -
SERD_L: L-serine deaminase | L-Serine → Ammonium + Pyruvate | cytosol | 4.3.1.19 | WP_092913480.1 | -

Genes: WP_092909940.1, WP_092911218.1, WP_092912400.1, WP_092912713.1, WP_092914109.1, WP_092910115.1, WP_092911094.1, WP_092913480.1